One subsystem of Gemmobacter-aquarius (paromita98/RECONSTRUCTION-OF-GENOME-SCALE-METABOLIC-MODEL), a genome-scale metabolic model of Paragemmobacter aquarius: 13 reactions and 3 genes.

- NAD + PLCT <=> H+ + NADH + Phenylpyruvate in the cytosol. Phenyllactate:NAD+ oxidoreductase (EC 1.1.1.110, 1.1.1.222), no gene assigned.
- 2-Oxoglutarate + L-Phenylalanine <=> L-Glutamate + Phenylpyruvate in the cytosol. L-Phenylalanine:2-oxoglutarate aminotransferase (EC 2.6.1.1, 2.6.1.57, 2.6.1.27), encoded by NZ_CP028918_1_2445599_2446780 or NZ_CP028918_1_351560_352732.
- 2-Oxoglutarate + L-Tyrosine <=> L-Glutamate + p-hydroxyphenylpyruvate in the cytosol. L-Tyrosine:2-oxoglutarate aminotransferase (EC 2.6.1.1), encoded by NZ_CP028918_1_2445599_2446780 or NZ_CP028918_1_351560_352732.
- L-Glutamate + 4-methylthio 2-oxobutyrate <=> 2-Oxoglutarate + L-Methionine in the cytosol. 2-keto-4-methylthiobutyrate transamination (EC 2.6.1.57), encoded by NZ_CP028918_1_351560_352732.
- O2 + 2-Oxoglutarate + (6S)-Hydroxyhyoscyamine => H2O + CO2 + Succinate + Scopolamine in the cytosol. (6S)-6-Hydroxyhyoscyamine,2-oxoglutarate oxidoreductase (epoxide-forming) (EC 1.14.20.13, 1.14.11.14), encoded by NZ_CP028918_1_1426761_1428860.
- O2 + 2-Oxoglutarate + Anisodamine => H2O + CO2 + Succinate + Scopolamine in the cytosol. (6S)-6-Hydroxyhyoscyamine,2-oxoglutarate oxidoreductase (epoxide-forming) (EC 1.14.20.13, 1.14.11.14), encoded by NZ_CP028918_1_1426761_1428860.
- NAD + HPL <=> H+ + NADH + p-hydroxyphenylpyruvate in the cytosol. 4-hydroxyphenyllactate:NAD+ oxidoreductase (EC 1.1.1.110, 1.1.1.222), no gene assigned.
- NAD + (R)-3-(4-Hydroxyphenyl)lactate <=> H+ + NADH + p-hydroxyphenylpyruvate in the cytosol. (R)-3-(4-hydroxyphenyl)lactate:NAD+ 2-oxidoreductase (EC 1.1.1.110, 1.1.1.222), no gene assigned.
- NADP + HPL <=> H+ + NADPH + p-hydroxyphenylpyruvate in the cytosol. 4-Hydroxyphenyllactate:NADP+ oxidoreductase (EC 1.1.1.110, 1.1.1.222), no gene assigned.
- NADP + (R)-3-(4-Hydroxyphenyl)lactate <=> H+ + NADPH + p-hydroxyphenylpyruvate in the cytosol. (R)-3-(4-hydroxyphenyl)lactate:NADP+ 2-oxidoreductase (EC 1.1.1.110, 1.1.1.222), no gene assigned.
- NADP + PLCT <=> H+ + NADPH + Phenylpyruvate in the cytosol. Phenyllactate:NADP+ oxidoreductase (EC 1.1.1.110, 1.1.1.222), no gene assigned.
- Oxaloacetate + Pretyrosine <=> L-Aspartate + Prephenate in the cytosol. L-arogenate:2-oxoglutarate aminotransferase (EC 2.6.1.78), encoded by NZ_CP028918_1_2445599_2446780 or NZ_CP028918_1_351560_352732.
- NAD + Indolelactate <=> H+ + NADH + Indolepyruvate in the cytosol. Indolelactate:NAD+ oxidoreductase (EC 1.1.1.110, 1.1.1.222), no gene assigned.

Genes: NZ_CP028918_1_2445599_2446780, NZ_CP028918_1_351560_352732, NZ_CP028918_1_1426761_1428860

Subsystem: tropane alkaloids biosynthesis